Ascorbate and aldarate metabolism - Tenacibaculum maritimum
KEGG pathway tmar00053
Organism: Tenacibaculum maritimum (Prokaryotes > Bacteria > Bacteroidota > Tenacibaculum)
Genes are placed on KEGG's reference pathway by orthology. The organism may not use every step.
Class: Metabolism > Carbohydrate metabolism

[Reactions]
* UDP-glucose => UDP-glucuronate. UDP-glucose + H2O + 2 NAD+ <=> UDP-glucuronate + 2 NADH + 2 H+ (R00286, EC 1.1.1.22). Catalysed by UDPglucose 6-dehydrogenase: udg (MARIT_2535).
* D-Glucuronolactone <=> D-Glucarate. D-Glucuronolactone + NAD+ + 2 H2O <=> D-Glucarate + NADH + H+ (R02957, EC 1.2.1.3). Catalysed by aldehyde dehydrogenase (NAD+): aldH (MARIT_0525).
* 2,5-Dioxopentanoate <=> 2-Oxoglutarate. 2,5-Dioxopentanoate + NADP+ + H2O <=> 2-Oxoglutarate + NADPH + H+ (R00264, EC 1.2.1.26, 1.2.1.3). Catalysed by aldehyde dehydrogenase (NAD+): aldH; 2,5-dioxopentanoate dehydrogenase: MARIT_0673.
